A KEGG organism pathway
Organism: Sulfurihydrogenibium sp. YO3AOP1 (Prokaryotes > Bacteria > Aquificota > Sulfurihydrogenibium)
Projected from a reference pathway through KEGG orthologs, so not all of it need apply to this organism.

## Reactions
  L-Tyrosine => L-Tyrosyl-tRNA(Tyr). ATP + L-Tyrosine + tRNA(Tyr) <=> AMP + Diphosphate + L-Tyrosyl-tRNA(Tyr) (R02918, EC 6.1.1.1). Catalysed by tyrosyl-tRNA synthetase: SYO3AOP1_0545.
  L-Alanine => L-Alanyl-tRNA. ATP + L-Alanine + tRNA(Ala) <=> AMP + Diphosphate + L-Alanyl-tRNA (R03038, EC 6.1.1.7). Catalysed by alanyl-tRNA synthetase: SYO3AOP1_0146.
  L-Arginine => L-Arginyl-tRNA(Arg). ATP + L-Arginine + tRNA(Arg) <=> AMP + Diphosphate + L-Arginyl-tRNA(Arg) (R03646, EC 6.1.1.19). Catalysed by arginyl-tRNA synthetase: SYO3AOP1_0598.
  L-Asparaginyl-tRNA(Asn) => L-Aspartyl-tRNA(Asn). L-Asparaginyl-tRNA(Asn) + L-Glutamate + Orthophosphate + ADP <=> L-Aspartyl-tRNA(Asn) + L-Glutamine + ATP + H2O (R04212, EC 6.3.5.6). Catalysed by aspartyl-tRNA(Asn)/glutamyl-tRNA(Gln) amidotransferase subunit A: SYO3AOP1_0487; aspartyl-tRNA(Asn)/glutamyl-tRNA(Gln) amidotransferase subunit B: SYO3AOP1_0818; aspartyl-tRNA(Asn)/glutamyl-tRNA(Gln) amidotransferase subunit C: SYO3AOP1_0359.
  L-Cysteine => L-Cysteinyl-tRNA(Cys). ATP + L-Cysteine + tRNA(Cys) <=> AMP + Diphosphate + L-Cysteinyl-tRNA(Cys) (R03650, EC 6.1.1.16). Catalysed by cysteinyl-tRNA synthetase: SYO3AOP1_1589.
  L-Glutamate => L-Glutamyl-tRNA(Gln). ATP + L-Glutamate + tRNA(Gln) <=> AMP + Diphosphate + L-Glutamyl-tRNA(Gln) (R03651, EC 6.1.1.24). Catalysed by nondiscriminating glutamyl-tRNA synthetase: SYO3AOP1_1325.
  Glutaminyl-tRNA => L-Glutamyl-tRNA(Gln). Glutaminyl-tRNA + L-Glutamate + Orthophosphate + ADP <=> L-Glutamyl-tRNA(Gln) + L-Glutamine + ATP + H2O (R03905, EC 6.3.5.7). Catalysed by aspartyl-tRNA(Asn)/glutamyl-tRNA(Gln) amidotransferase subunit A: SYO3AOP1_0487; aspartyl-tRNA(Asn)/glutamyl-tRNA(Gln) amidotransferase subunit B: SYO3AOP1_0818; aspartyl-tRNA(Asn)/glutamyl-tRNA(Gln) amidotransferase subunit C: SYO3AOP1_0359.
  Glycine => Glycyl-tRNA(Gly). ATP + Glycine + tRNA(Gly) <=> AMP + Diphosphate + Glycyl-tRNA(Gly) (R03654, EC 6.1.1.14). Catalysed by glycyl-tRNA synthetase alpha chain: SYO3AOP1_1052; glycyl-tRNA synthetase beta chain: SYO3AOP1_1053.
  L-Histidine => L-Histidyl-tRNA(His). ATP + L-Histidine + tRNA(His) <=> AMP + Diphosphate + L-Histidyl-tRNA(His) (R03655, EC 6.1.1.21). Catalysed by histidyl-tRNA synthetase: SYO3AOP1_1261.
  L-Isoleucine => L-Isoleucyl-tRNA(Ile). ATP + L-Isoleucine + tRNA(Ile) <=> AMP + Diphosphate + L-Isoleucyl-tRNA(Ile) (R03656, EC 6.1.1.5). Catalysed by isoleucyl-tRNA synthetase: SYO3AOP1_1087.
  L-Leucine => L-Leucyl-tRNA. ATP + L-Leucine + tRNA(Leu) <=> AMP + Diphosphate + L-Leucyl-tRNA (R03657, EC 6.1.1.4). Catalysed by leucyl-tRNA synthetase: SYO3AOP1_0244.
  L-Lysine => L-Lysyl-tRNA. ATP + L-Lysine + tRNA(Lys) <=> AMP + Diphosphate + L-Lysyl-tRNA (R03658, EC 6.1.1.6). Catalysed by lysyl-tRNA synthetase, class II: SYO3AOP1_1601.
  L-Methionine => L-Methionyl-tRNA. ATP + L-Methionine + tRNA(Met) <=> AMP + Diphosphate + L-Methionyl-tRNA (R03659, EC 6.1.1.10). Catalysed by methionyl-tRNA synthetase: SYO3AOP1_1559.
  L-Methionyl-tRNA + 10-Formyltetrahydrofolate <=> Tetrahydrofolate + N-Formylmethionyl-tRNA (R03940, EC 2.1.2.9). Catalysed by methionyl-tRNA formyltransferase: SYO3AOP1_0864.
  L-Phenylalanine => L-Phenylalanyl-tRNA(Phe). ATP + L-Phenylalanine + tRNA(Phe) <=> AMP + Diphosphate + L-Phenylalanyl-tRNA(Phe) (R03660, EC 6.1.1.20). Catalysed by phenylalanyl-tRNA synthetase alpha chain: SYO3AOP1_1684; phenylalanyl-tRNA synthetase beta chain: SYO3AOP1_1683.
  L-Proline => L-Prolyl-tRNA(Pro). ATP + L-Proline + tRNA(Pro) <=> AMP + Diphosphate + L-Prolyl-tRNA(Pro) (R03661, EC 6.1.1.15). Catalysed by prolyl-tRNA synthetase: SYO3AOP1_1699.
  L-Serine => L-Seryl-tRNA(Ser). ATP + L-Serine + tRNA(Ser) <=> AMP + Diphosphate + L-Seryl-tRNA(Ser) (R03662, EC 6.1.1.11). Catalysed by seryl-tRNA synthetase: SYO3AOP1_1195.
  L-Threonine => L-Threonyl-tRNA(Thr). ATP + L-Threonine + tRNA(Thr) <=> AMP + Diphosphate + L-Threonyl-tRNA(Thr) (R03663, EC 6.1.1.3). Catalysed by threonyl-tRNA synthetase: SYO3AOP1_0108.
  L-Tryptophan => L-Tryptophanyl-tRNA(Trp). ATP + L-Tryptophan + tRNA(Trp) <=> AMP + Diphosphate + L-Tryptophanyl-tRNA(Trp) (R03664, EC 6.1.1.2). Catalysed by tryptophanyl-tRNA synthetase: SYO3AOP1_0343.
  L-Valine => L-Valyl-tRNA(Val). ATP + L-Valine + tRNA(Val) <=> AMP + Diphosphate + L-Valyl-tRNA(Val) (R03665, EC 6.1.1.9). Catalysed by valyl-tRNA synthetase: SYO3AOP1_1334.
  L-Aspartate => L-Aspartyl-tRNA(Asp). tRNA(Asp) + L-Aspartate + ATP <=> L-Aspartyl-tRNA(Asp) + Diphosphate + AMP (R05577, EC 6.1.1.12). Catalysed by aspartyl-tRNA synthetase: SYO3AOP1_0150.
  L-Glutamate => L-Glutamyl-tRNA(Glu). tRNA(Glu) + L-Glutamate + ATP <=> L-Glutamyl-tRNA(Glu) + Diphosphate + AMP (R05578, EC 6.1.1.24). Catalysed by nondiscriminating glutamyl-tRNA synthetase: SYO3AOP1_1325.
  L-Serine => L-Seryl-tRNA(Sec). ATP + L-Serine + tRNA(Sec) <=> AMP + Diphosphate + L-Seryl-tRNA(Sec) (R08218, EC 6.1.1.11). Catalysed by seryl-tRNA synthetase: SYO3AOP1_1195.

## Other genes on the map
  SYO3AOP1_R0015: tRNA-Ala [K14218]
  SYO3AOP1_R0031: tRNA-Ala [K14218]
  SYO3AOP1_R0026: tRNA-Ala [K14218]
  SYO3AOP1_R0040: tRNA-Arg [K14219]
  SYO3AOP1_R0049: tRNA-Arg [K14219]
  SYO3AOP1_R0036: tRNA-Arg [K14219]
  SYO3AOP1_R0020: tRNA-Arg [K14219]
  SYO3AOP1_R0038: tRNA-Asn [K14220]
  SYO3AOP1_R0043: tRNA-Asp [K14221]
  SYO3AOP1_R0048: tRNA-Cys [K14222]
  SYO3AOP1_R0006: tRNA-Gln [K14223]
  SYO3AOP1_R0002: tRNA-Glu [K14224]
  SYO3AOP1_R0023: tRNA-Glu [K14224]
  SYO3AOP1_R0019: tRNA-Gly [K14225]
  SYO3AOP1_R0009: tRNA-Gly [K14225]
  SYO3AOP1_R0005: tRNA-His [K14226]
  SYO3AOP1_R0016: tRNA-Ile [K14227]
  SYO3AOP1_R0027: tRNA-Ile [K14227]
  SYO3AOP1_R0032: tRNA-Ile [K14227]
  SYO3AOP1_R0021: tRNA-Leu [K14228]
  SYO3AOP1_R0018: tRNA-Leu [K14228]
  SYO3AOP1_R0047: tRNA-Leu [K14228]
  SYO3AOP1_R0034: tRNA-Leu [K14228]
  SYO3AOP1_R0003: tRNA-Lys [K14229]
  SYO3AOP1_R0022: tRNA-Lys [K14229]
  SYO3AOP1_R0004: tRNA-Met [K14230]
  SYO3AOP1_R0041: tRNA-Met [K14230]
  SYO3AOP1_R0035: tRNA-Met [K14230]
  SYO3AOP1_R0044: tRNA-Phe [K14231]
  SYO3AOP1_R0037: tRNA-Pro [K14232]
  SYO3AOP1_R0045: tRNA-Pro [K14232]
  SYO3AOP1_R0012: tRNA-Ser [K14233]
  SYO3AOP1_R0039: tRNA-Ser [K14233]
  SYO3AOP1_R0046: tRNA-Ser [K14233]
  SYO3AOP1_R0008: tRNA-Thr [K14234]
  SYO3AOP1_R0011: tRNA-Thr [K14234]
  SYO3AOP1_R0007: tRNA-Trp [K14235]
  SYO3AOP1_R0010: tRNA-Tyr [K14236]
  SYO3AOP1_R0001: tRNA-Val [K14237]
  SYO3AOP1_R0042: tRNA-Val [K14237]

## Compounds on the reference map, across all species
L-Glutamate; Glycine; L-Alanine; L-Lysine; L-Aspartate; L-Arginine; L-Glutamine; L-Serine; L-Methionine; L-Tryptophan; L-Phenylalanine; L-Tyrosine; L-Cysteine; Tetrahydrofolate; L-Leucine; L-Histidine; L-Proline; L-Asparagine; L-Valine; L-Threonine; 10-Formyltetrahydrofolate; L-Isoleucine; L-Alanyl-tRNA; O-Phospho-L-serine; L-Lysyl-tRNA; L-Leucyl-tRNA; L-Arginyl-tRNA(Arg); Glutaminyl-tRNA; Glycyl-tRNA(Gly); L-Methionyl-tRNA; L-Seryl-tRNA(Ser); L-Valyl-tRNA(Val); L-Prolyl-tRNA(Pro); L-Tyrosyl-tRNA(Tyr); L-Aspartyl-tRNA(Asp); L-Glutamyl-tRNA(Glu); L-Histidyl-tRNA(His); L-Threonyl-tRNA(Thr); L-Cysteinyl-tRNA(Cys); L-Isoleucyl-tRNA(Ile); N-Formylmethionyl-tRNA; L-Asparaginyl-tRNA(Asn); L-Phenylalanyl-tRNA(Phe); L-Tryptophanyl-tRNA(Trp); L-Glutamyl-tRNA(Gln); L-Aspartyl-tRNA(Asn); L-Seryl-tRNA(Sec); L-Selenocysteinyl-tRNA(Sec); L-Pyrrolysine; O-Phosphoseryl-tRNA(Sec); O-Phosphoseryl-tRNA(Cys); L-Pyrrolysyl-tRNA(Pyl)

This pathway is Aminoacyl-tRNA biosynthesis - Sulfurihydrogenibium sp. YO3AOP1.
KEGG pathway sul00970
Class: Genetic Information Processing > Translation
